# Nonribosomal peptide structures - Planococcus liqunii
KEGG pathway pliq01054
Organism: Planococcus liqunii (Prokaryotes > Bacteria > Bacilli > Planococcus)
Projected from a reference pathway through KEGG orthologs, so not all of it need apply to this organism.
Only part of this genome's gene assignments is listed here.
Class: Metabolism > Metabolism of terpenoids and polyketides

Genes:
  QWY22_18440: amino acid racemase [K01779; EC 5.1.1.13]
